# Solute transport > primary active transport > V-type ATPase complex > peripheral V1 subcomplex > subunit B

Organism: Lotus japonicus
Source: MapMan bin assignment (MapMan store resource 543)

Genes assigned to this bin (2):
- lotjagi1g1v0491400
- lotjagi5g1v0350100

Identifier: 24.1.1.2.2
Parent bin: Solute transport > primary active transport > V-type ATPase complex > peripheral V1 subcomplex
